A KEGG organism pathway
Organism: Caulifigura coniformis (Prokaryotes > Bacteria > Planctomycetota > Caulifigura)
Projected from a reference pathway through KEGG orthologs, so not all of it need apply to this organism.
Only part of this genome's gene assignments is listed here.

## Reactions
- Anthraniloyl-CoA => 2-Methylquinolin-4-ol. Anthraniloyl-CoA + 2 Malonyl-CoA <=> 2-Methylquinolin-4-ol + 3 CO2 + 3 CoA (R12049, EC 2.3.1.-). Catalysed by acyl carrier protein: acpP_1 (Pan44_19630), Pan44_24260.

This pathway is Biosynthesis of various antibiotics - Caulifigura coniformis.
KEGG pathway ccos00998
Class: Metabolism > Biosynthesis of other secondary metabolites
